One subsystem of EMBL GEMs Nocardia niigatensis NBRC 100131, a genome-scale metabolic model of Nocardia niigatensis NBRC 100131: 4 reactions and 4 genes.
The model file names no subsystems; reactions are grouped by the subsystem or pathway that their identifiers have in BiGG, VMH, KEGG or MetaCyc, so a group may be only a fragment of its pathway.

- Reduced FMN + O2 + Taurine => Aminoacetaldehyde + FMN + H+ + H2O + Sulfite in the cytosol. FMNH2 dependent monooxygenase, encoded by WP_040860267.1.
- Aminoacetaldehyde + H2O + NAD+ => Glycine + 2 H+ + NADH in the cytosol. Aminoacetaldehyde oxidation, encoded by WP_040857707.1.
- H2O + Bimane conjugated mycothiol (mtb) => 1D-myo-inositol 2-deoxy-D-glucopyranoside + Acetyl-cystine-bimane in the cytosol. MSHAMID, encoded by WP_051152708.1.
- Acetyl-CoA + Cys-1D-myo-inositol 2-deoxy-D-glucopyranoside => CoA + Mycothiol (reduced) in the cytosol. Mycothiol synthase, encoded by WP_040854887.1.

Genes: WP_040857707.1, WP_040860267.1, WP_051152708.1, WP_040854887.1

Subsystem: Sulfur metabolism